# Nucleotide metabolism > deoxynucleotides > biosynthesis > ribonucleoside-diphosphate reductase heterodimer > small subunit

Organism: Aegilops tauschii
Source: MapMan bin assignment (PLAZA 5.0)

Genes assigned to this bin (1):
- AET7Gv20518400

Identifier: 6.3.1.1.2
Parent bin: Nucleotide metabolism > deoxynucleotides > biosynthesis > ribonucleoside-diphosphate reductase heterodimer
